RNA processing > RNA splicing > spliceosome-associated non-snRNP MOS4-associated complex (MAC) > associated components > SKIP/MAC6 component
Galdieria sulphuraria, MapMan bin assignment (Mercator4 X4, Ensembl Plants 39)

Identifier: 16.4.5.2.2
Parent bin: RNA processing > RNA splicing > spliceosome-associated non-snRNP MOS4-associated complex (MAC) > associated components

Genes assigned to this bin (1):
- Gasu_02210 (uncharacterized protein)
